Organism: Micromonospora inositola. Proteins placed by automatic annotation (unreviewed entries).

Sub-pathway: pyridoxal 5'-phosphate from pyridoxal
Step 1 of 1: pyridoxal kinase (EC 2.7.1.35). Genes: pdxY (GA0070613_5234, A0A1C5JSS3)
  pyridoxal + ATP = pyridoxal 5'-phosphate + ADP + H(+) [RHEA:10224]

Sub-pathway: pyridoxal 5'-phosphate from pyridoxine 5'-phosphate
Step 1 of 1: pyridoxal 5'-phosphate synthase (EC 1.4.3.5). Genes: pdxH (GA0070613_1338, A0A1C5HHE7)
  pyridoxine 5'-phosphate + O2 = pyridoxal 5'-phosphate + H2O2 [RHEA:15149]
  pyridoxamine 5'-phosphate + O2 + H2O = pyridoxal 5'-phosphate + H2O2 + NH4(+) [RHEA:15817]

Pathway: pyridoxal 5'-phosphate salvage (cofactor metabolism) in Micromonospora inositola.
